# LOC103831951 targets

Organism: Brassica rapa
Source: PlantRegMap

Genes with the motif in their promoter (1030):
LOC103827533, LOC103827656, LOC103827866, LOC103828006, LOC103828070, LOC103828077, LOC103828179, LOC103828188, LOC103828267, LOC103828454, LOC103828455, LOC103828476, LOC103828653, LOC103828671, LOC103828727, LOC103828824, LOC103828844, LOC103828887, LOC103828889, LOC103828898, LOC103828930, LOC103828970, LOC103829154, LOC103829184, LOC103829215,
LOC103829224, LOC103829260, LOC103829272, LOC103829381, LOC103829395, LOC103829435, LOC103829454, LOC103829528, LOC103829588, LOC103829628, LOC103829717, LOC103829790, LOC103830064, LOC103830155, LOC103830161, LOC103830171, LOC103830193, LOC103830382, LOC103830385, LOC103830399, LOC103830547, LOC103830560, LOC103830768, LOC103830773, LOC103830800,
LOC103830876, LOC103830927, LOC103830950, LOC103831317, LOC103831341, LOC103831347, LOC103831421, LOC103831464, LOC103831493, LOC103831504, LOC103831509, LOC103831629, LOC103831630, LOC103831680, LOC103831706, LOC103831744, LOC103831792, LOC103831794, LOC103831880, LOC103831890, LOC103831899, LOC103831986, LOC103832015, LOC103832016, LOC103832025,
LOC103832088, LOC103832141, LOC103832167, LOC103832213, LOC103832278, LOC103832301, LOC103832338, LOC103832347, LOC103832437, LOC103832595, LOC103832605, LOC103832639, LOC103832651, LOC103832671, LOC103832687, LOC103832737, LOC103832994, LOC103833027, LOC103833033, LOC103833044, LOC103833147, LOC103833159, LOC103833171, LOC103833218, LOC103833221,
LOC103833230, LOC103833233, LOC103833235, LOC103833240, LOC103833267, LOC103833310, LOC103833373, LOC103833385, LOC103833505, LOC103833566, LOC103833606, LOC103833683, LOC103833784, LOC103833999, LOC103834001, LOC103834019, LOC103834028, LOC103834039, LOC103834111, LOC103834112, LOC103834121, LOC103834192, LOC103834253, LOC103834258, LOC103834267,
LOC103834350, LOC103834377, LOC103834443, LOC103834479, LOC103834557, LOC103834566, LOC103834664, LOC103834775, LOC103834817, LOC103834839, LOC103834844, LOC103834872, LOC103834982, LOC103834986, LOC103835026, LOC103835209, LOC103835237, LOC103835365, LOC103835416, LOC103835439, LOC103835447, LOC103835475, LOC103835635, LOC103835652, LOC103835695,
LOC103835713, LOC103835721, LOC103835744, LOC103835791, LOC103835812, LOC103835836, LOC103835871, LOC103835891, LOC103835919, LOC103835952, LOC103835983, LOC103836202, LOC103836205, LOC103836215, LOC103836238, LOC103836262, LOC103836277, LOC103836321, LOC103836348, LOC103836394, LOC103836514, LOC103836542, LOC103836597, LOC103836603, LOC103836690,
LOC103836810, LOC103836825, LOC103836867, LOC103836876, LOC103837056, LOC103837061, LOC103837073, LOC103837094, LOC103837216, LOC103837332, LOC103837378, LOC103837379, LOC103837428, LOC103837516, LOC103837525, LOC103837614, LOC103837669, LOC103837698, LOC103837735, LOC103837792, LOC103837946, LOC103837961, LOC103838014, LOC103838109, LOC103838197,
LOC103838261, LOC103838274, LOC103838288, LOC103838351, LOC103838370, LOC103838448, LOC103838562, LOC103838686, LOC103838713, LOC103838718, LOC103838719, LOC103838854, LOC103838911, LOC103838948, LOC103839011, LOC103839033, LOC103839057, LOC103839067, LOC103839068, LOC103839113, LOC103839131, LOC103839473, LOC103839585, LOC103839642, LOC103839711,
LOC103839718, LOC103839794, LOC103839883, LOC103839910, LOC103839923, LOC103839927, LOC103839937, LOC103839956, LOC103840051, LOC103840102, LOC103840170, LOC103840171, LOC103840200, LOC103840249, LOC103840283, LOC103840374, LOC103840393, LOC103840404, LOC103840487, LOC103840491, LOC103840526, LOC103840568, LOC103840574, LOC103840578, LOC103840694,
LOC103840718, LOC103840786, LOC103840813, LOC103840819, LOC103840895, LOC103840990, LOC103841012, LOC103841141, LOC103841163, LOC103841170, LOC103841219, LOC103841240, LOC103841242, LOC103841259, LOC103841277, LOC103841336, LOC103841409, LOC103841544, LOC103841570, LOC103841587, LOC103841607, LOC103841727, LOC103841735, LOC103841773, LOC103841790,
LOC103841926, LOC103841969, LOC103841986, LOC103842029, LOC103842127, LOC103842209, LOC103842227, LOC103842269, LOC103842333, LOC103842365, LOC103842431, LOC103842479, LOC103842481, LOC103842522, LOC103842523, LOC103842544, LOC103842576, LOC103842652, LOC103842667, LOC103842761, LOC103842772, LOC103842775, LOC103842811, LOC103842917, LOC103842920,
LOC103842961, LOC103842968, LOC103842981, LOC103842989, LOC103843055, LOC103843108, LOC103843121, LOC103843167, LOC103843180, LOC103843212, LOC103843280, LOC103843403, LOC103843429, LOC103843537, LOC103843559, LOC103843589, LOC103843687, LOC103843708, LOC103843710, LOC103843755, LOC103843788, LOC103843811, LOC103843841, LOC103843938, LOC103843995,
LOC103844030, LOC103844052, LOC103844094, LOC103844148, LOC103844232, LOC103844251, LOC103844254, LOC103844289, LOC103844290, LOC103844386, LOC103844397, LOC103844535, LOC103844552, LOC103844566, LOC103844613, LOC103844654, LOC103844665, LOC103844672, LOC103844690, LOC103844756, LOC103844768, LOC103844785, LOC103844837, LOC103844844, LOC103844856,
LOC103844949, LOC103845028, LOC103845039, LOC103845106, LOC103845111, LOC103845117, LOC103845161, LOC103845189, LOC103845199, LOC103845216, LOC103845222, LOC103845274, LOC103845327, LOC103845367, LOC103845370, LOC103845378, LOC103845414, LOC103845501, LOC103845597, LOC103845716, LOC103845753, LOC103845763, LOC103845855, LOC103845857, LOC103845885,
LOC103846000, LOC103846047, LOC103846221, LOC103846359, LOC103846390, LOC103846400, LOC103846403, LOC103846501, LOC103846515, LOC103846533, LOC103846582, LOC103846607, LOC103846626, LOC103846639, LOC103846648, LOC103846688, LOC103846702, LOC103846757, LOC103846758, LOC103846798, LOC103846875, LOC103846907, LOC103846936, LOC103846975, LOC103847013,
LOC103847031, LOC103847033, LOC103847040, LOC103847179, LOC103847213, LOC103847272, LOC103847286, LOC103847306, LOC103847380, LOC103847571, LOC103847643, LOC103847662, LOC103847670, LOC103847691, LOC103847692, LOC103847736, LOC103847743, LOC103847749, LOC103847758, LOC103847824, LOC103847891, LOC103847931, LOC103848002, LOC103848105, LOC103848146,
LOC103848178, LOC103848234, LOC103848258, LOC103848381, LOC103848425, LOC103848500, LOC103848591, LOC103848615, LOC103848644, LOC103848648, LOC103848804, LOC103848933, LOC103848993, LOC103849064, LOC103849170, LOC103849312, LOC103849389, LOC103849460, LOC103849461, LOC103849483, LOC103849551, LOC103849563, LOC103849633, LOC103849639, LOC103849709,
LOC103849727, LOC103849742, LOC103849768, LOC103849793, LOC103849808, LOC103849948, LOC103849989, LOC103849993, LOC103850139, LOC103850201, LOC103850246, LOC103850306, LOC103850320, LOC103850334, LOC103850415, LOC103850432, LOC103850475, LOC103850541, LOC103850687, LOC103850741, LOC103850910, LOC103850929, LOC103850946, LOC103851023, LOC103851084,
LOC103851109, LOC103851208, LOC103851210, LOC103851252, LOC103851337, LOC103851352, LOC103851400, LOC103851414, LOC103851497, LOC103851678, LOC103851754, LOC103851774, LOC103851792, LOC103851897, LOC103851915, LOC103852061, LOC103852128, LOC103852189, LOC103852212, LOC103852264, LOC103852293, LOC103852305, LOC103852343, LOC103852348, LOC103852400,
LOC103852535, LOC103852618, LOC103852628, LOC103852632, LOC103852677, LOC103852694, LOC103852738, LOC103852743, LOC103852749, LOC103852796, LOC103852887, LOC103852907, LOC103852919, LOC103852971, LOC103852978, LOC103852991, LOC103853006, LOC103853059, LOC103853065, LOC103853068, LOC103853072, LOC103853088, LOC103853121, LOC103853309, LOC103853331,
LOC103853346, LOC103853425, LOC103853449, LOC103853497, LOC103853604, LOC103853652, LOC103853746, LOC103853812, LOC103853857, LOC103853868, LOC103853995, LOC103854084, LOC103854131, LOC103854206, LOC103854224, LOC103854262, LOC103854302, LOC103854311, LOC103854361, LOC103854423, LOC103854426, LOC103854503, LOC103854689, LOC103854733, LOC103854736,
LOC103854772, LOC103854779, LOC103854898, LOC103854929, LOC103854931, LOC103855039, LOC103855114, LOC103855135, LOC103855136, LOC103855137, LOC103855398, LOC103855404, LOC103855502, LOC103855546, LOC103855609, LOC103855621, LOC103855641, LOC103855642, LOC103855740, LOC103855770, LOC103855771, LOC103855885, LOC103855894, LOC103855916, LOC103855936,
LOC103855938, LOC103855999, LOC103856057, LOC103856067, LOC103856111, LOC103856125, LOC103856205, LOC103856263, LOC103856320, LOC103856361, LOC103856362, LOC103856571, LOC103856577, LOC103856771, LOC103856790, LOC103856884, LOC103856961, LOC103857050, LOC103857054, LOC103857105, LOC103857182, LOC103857188, LOC103857198, LOC103857213, LOC103857237,
LOC103857258, LOC103857280, LOC103857283, LOC103857333, LOC103857402, LOC103857406, LOC103857447, LOC103857488, LOC103857534, LOC103857537, LOC103857615, LOC103857642, LOC103857678, LOC103857685, LOC103857686, LOC103857809, LOC103857817, LOC103857872, LOC103857890, LOC103857891, LOC103857899, LOC103857919, LOC103857988, LOC103857995, LOC103858064,
LOC103858070, LOC103858218, LOC103858238, LOC103858243, LOC103858244, LOC103858296, LOC103858317, LOC103858345, LOC103858346, LOC103858352, LOC103858406, LOC103858581, LOC103858652, LOC103858745, LOC103858820, LOC103858831, LOC103858964, LOC103859089, LOC103859101, LOC103859287, LOC103859288, LOC103859440, LOC103859441, LOC103859542, LOC103859555,
LOC103859556, LOC103859597, LOC103859609, LOC103859635, LOC103859730, LOC103859732, LOC103859843, LOC103859962, LOC103860054, LOC103860133, LOC103860162, LOC103860297, LOC103860302, LOC103860336, LOC103860338, LOC103860395, LOC103860487, LOC103860589, LOC103860596, LOC103860629, LOC103860632, LOC103860656, LOC103860657, LOC103860753, LOC103860822,
LOC103860952, LOC103861020, LOC103861126, LOC103861136, LOC103861153, LOC103861231, LOC103861284, LOC103861494, LOC103861508, LOC103861517, LOC103861539, LOC103861542, LOC103861564, LOC103861568, LOC103861651, LOC103861652, LOC103861679, LOC103861681, LOC103861706, LOC103861763, LOC103861788, LOC103861808, LOC103861811, LOC103861866, LOC103861880,
LOC103861888, LOC103861958, LOC103862240, LOC103862284, LOC103862406, LOC103862416, LOC103862431, LOC103862576, LOC103862642, LOC103862643, LOC103862659, LOC103862718, LOC103862720, LOC103862743, LOC103862744, LOC103862748, LOC103862749, LOC103862770, LOC103862780, LOC103862781, LOC103862816, LOC103862828, LOC103862893, LOC103862902, LOC103863009,
LOC103863029, LOC103863074, LOC103863082, LOC103863124, LOC103863163, LOC103863272, LOC103863300, LOC103863311, LOC103863312, LOC103863359, LOC103863388, LOC103863398, LOC103863405, LOC103863527, LOC103863536, LOC103863604, LOC103863769, LOC103863788, LOC103863876, LOC103863878, LOC103863974, LOC103864006, LOC103864119, LOC103864143, LOC103864145,
LOC103864220, LOC103864235, LOC103864288, LOC103864317, LOC103864329, LOC103864364, LOC103864464, LOC103864595, LOC103864597, LOC103864687, LOC103864748, LOC103864886, LOC103864943, LOC103864953, LOC103865007, LOC103865151, LOC103865160, LOC103865192, LOC103865217, LOC103865235, LOC103865264, LOC103865267, LOC103865268, LOC103865351, LOC103865386,
LOC103865420, LOC103865425, LOC103865519, LOC103865521, LOC103865527, LOC103865530, LOC103865540, LOC103865633, LOC103865674, LOC103865800, LOC103865803, LOC103865804, LOC103865885, LOC103865891, LOC103866030, LOC103866031, LOC103866041, LOC103866042, LOC103866043, LOC103866154, LOC103866235, LOC103866265, LOC103866268, LOC103866286, LOC103866289,
LOC103866296, LOC103866367, LOC103866400, LOC103866421, LOC103866455, LOC103866458, LOC103866463, LOC103866504, LOC103866539, LOC103866574, LOC103866584, LOC103866587, LOC103866631, LOC103866749, LOC103866754, LOC103866760, LOC103866821, LOC103866867, LOC103866921, LOC103866962, LOC103866968, LOC103866997, LOC103867074, LOC103867077, LOC103867100,
LOC103867105, LOC103867140, LOC103867142, LOC103867205, LOC103867243, LOC103867247, LOC103867287, LOC103867317, LOC103867334, LOC103867345, LOC103867356, LOC103867359, LOC103867377, LOC103867383, LOC103867517, LOC103867673, LOC103867674, LOC103867781, LOC103867861, LOC103867878, LOC103867916, LOC103867996, LOC103868090, LOC103868162, LOC103868209,
LOC103868282, LOC103868300, LOC103868475, LOC103868480, LOC103868492, LOC103868512, LOC103868521, LOC103868525, LOC103868562, LOC103868614, LOC103868621, LOC103868649, LOC103868661, LOC103868780, LOC103868812, LOC103868826, LOC103868868, LOC103868981, LOC103869072, LOC103869113, LOC103869208, LOC103869322, LOC103869335, LOC103869348, LOC103869406,
LOC103869425, LOC103869427, LOC103869478, LOC103869479, LOC103869598, LOC103869649, LOC103869685, LOC103869694, LOC103869745, LOC103869792, LOC103869888, LOC103869890, LOC103869901, LOC103869991, LOC103870045, LOC103870072, LOC103870091, LOC103870092, LOC103870104, LOC103870223, LOC103870236, LOC103870277, LOC103870305, LOC103870378, LOC103870407,
LOC103870442, LOC103870465, LOC103870472, LOC103870491, LOC103870506, LOC103870546, LOC103870577, LOC103870624, LOC103870633, LOC103870742, LOC103870813, LOC103870882, LOC103870959, LOC103870995, LOC103871035, LOC103871040, LOC103871046, LOC103871047, LOC103871050, LOC103871052, LOC103871075, LOC103871109, LOC103871110, LOC103871162, LOC103871210,
LOC103871244, LOC103871331, LOC103871332, LOC103871346, LOC103871404, LOC103871423, LOC103871464, LOC103871620, LOC103871628, LOC103871752, LOC103871753, LOC103871897, LOC103871898, LOC103871915, LOC103871916, LOC103871985, LOC103871994, LOC103871996, LOC103872077, LOC103872239, LOC103872336, LOC103872435, LOC103872438, LOC103872453, LOC103872467,
LOC103872500, LOC103872509, LOC103872551, LOC103872553, LOC103872554, LOC103872606, LOC103872683, LOC103872809, LOC103872825, LOC103872973, LOC103873027, LOC103873036, LOC103873038, LOC103873083, LOC103873098, LOC103873219, LOC103873281, LOC103873282, LOC103873394, LOC103873483, LOC103873490, LOC103873563, LOC103873567, LOC103873568, LOC103873580,
LOC103873595, LOC103873642, LOC103873653, LOC103873708, LOC103873776, LOC103873790, LOC103873803, LOC103873870, LOC103873891, LOC103873991, LOC103873993, LOC103873994, LOC103874036, LOC103874042, LOC103874057, LOC103874221, LOC103874353, LOC103874359, LOC103874387, LOC103874399, LOC103874513, LOC103874523, LOC103874575, LOC103874611, LOC103874642,
LOC103874696, LOC103874902, LOC103874904, LOC103874919, LOC103874957, LOC103875013, LOC103875028, LOC103875046, LOC103875194, LOC103875226, LOC103875247, LOC103875352, LOC103875379, LOC103875417, MIR5725, TRNAA-UGC, TRNAC-GCA, TRNAD-GUC, TRNAE-CUC, TRNAG-CCC, TRNAG-GCC, TRNAM-CAU, TRNAN-GUU, TRNAP-AGG, TRNAQ-CUG,
TRNAR-CCU, TRNAS-AGA, TRNAS-GCU, TRNAV-AAC, TRNAY-GUA
